One subsystem of modelBCMVA (27410/27410-2020-group-project-group-7_vibrio-natriegens), a genome-scale metabolic model of Vibrio natriegens NBRC 15636 = ATCC 14048 = DSM 759: 22 reactions and 19 genes.
The model file names no subsystems; reactions are grouped by the subsystem or pathway that their identifiers have in BiGG, VMH, KEGG or MetaCyc, so a group may be only a fragment of its pathway.

reaction | equation | compartment | EC | gene rule | PMID
Homoserine O trans acetylase | Acetyl-CoA + L-Homoserine <-> Coenzyme A + O Acetyl L homoserine | cytosol | 2.3.1.31 | - | -
O acetylhomoserine  thiol  lyase | Hydrogen sulfide + O Acetyl L homoserine -> Acetate + H+ + L-Homocysteine | cytosol | 2.5.1.49 | WP_020333661.1 or WP_020334539.1 | -
Homocysteine S-methyltransferase | S-Adenosyl-L-methionine + L-Homocysteine -> S-Adenosyl-L-homocysteine + H+ + L-Methionine | cytosol | 2.1.1.10 | WP_020335995.1 | -
S-adenosylhomocysteine nucleosidase | S-Adenosyl-L-homocysteine + H2O -> Adenine + S-Ribosyl-L-homocysteine | cytosol | 3.2.2.9 | WP_014230819.1 | -
S-ribosylhomocysteine cleavage enzyme | S-Ribosyl-L-homocysteine -> 4,5-dihydroxy-2,3-pentanedione + L-Homocysteine | cytosol | 4.4.1.21 | WP_014232962.1 | -
4,5-dihydroxy-2,3-pentanedione cyclization (spontaneous) | 4,5-dihydroxy-2,3-pentanedione -> H2O + 4-hydroxy-5-methyl-3(2H)-furanone | cytosol | - | none (spontaneous) | -
Methionine synthase | 5-Methyltetrahydrofolate + L-Homocysteine -> H+ + L-Methionine + 5,6,7,8-Tetrahydrofolate | cytosol | 2.1.1.13 | WP_020334526.1 or WP_020335577.1 | -
Methionine adenosyltransferase | ATP + H2O + L-Methionine -> S-Adenosyl-L-methionine + Phosphate + Diphosphate | cytosol | 2.5.1.6 | WP_014233023.1 | -
Cytosine 5 methyltransferase | S-Adenosyl-L-methionine + Cytosine <-> S-Adenosyl-L-homocysteine + H+ + 5-Methylcytosine | cytosol | 2.1.1.37 | - | -
Methionine g lyase | H2O + L-Methionine -> 2-Oxobutanoate + Ammonium + Methanethiol | cytosol | 4.4.1.11 | WP_020334539.1 | -
Methionine oxidation (spontaneous) | Hydrogen peroxide + L-Methionine -> H2O + L-Methionine Sulfoxide | cytosol | - | none (spontaneous) | -
L-methionine-S-oxide reductase | L-Methionine Sulfoxide + Reduced thioredoxin -> H2O + L-Methionine + Oxidized thioredoxin | cytosol | 1.8.4.14 | WP_014233348.1 or WP_020334347.1 or WP_020334400.1 or WP_020334841.1 or (WP_014233348.1 and WP_020335107.1) or (WP_014233348.1 and WP_020335821.1) or (WP_020334841.1 and WP_020335107.1) or (WP_020334841.1 and WP_020335821.1) | -
Methionine oxidation 2 (spontaneous) | Hydrogen peroxide + L-Methionine -> H2O + L-methionine-R-sulfoxide | cytosol | - | none (spontaneous) | -
L-methionine-R-sulfoxide reductase | L-methionine-R-sulfoxide + Reduced thioredoxin -> H2O + L-Methionine + Oxidized thioredoxin | cytosol | 1.8.4.14 | WP_014233348.1 or WP_020334347.1 or WP_020334841.1 or (WP_014233348.1 and WP_020334550.1) or (WP_020334550.1 and WP_020334841.1) | -
METS | 5-Methyltetrahydrofolate + L-Homocysteine -> L-Methionine + 5,6,7,8-Tetrahydrofolate | cytosol | 2.1.1.13 | WP_020334526.1 or WP_020335577.1 | -
Metb1 | L-Cysteine + O Acetyl L homoserine -> Acetate + L-Cystathionine + H+ | cytosol | 2.5.1.48 | WP_020334539.1 | -
Cystathionine g lyase | L-Cystathionine + H2O -> 2-Oxobutanoate + L-Cysteine + Ammonium | cytosol | 4.4.1.1 | WP_020334539.1 | -
O-succinylhomoserine lyase (L-cysteine) | L-Cysteine + O-Succinyl-L-homoserine -> L-Cystathionine + H+ + Succinate | cytosol | 2.5.1.48 | WP_020334539.1 or WP_020334622.1 | -
Cystathionine b-lyase | L-Cystathionine + H2O -> L-Homocysteine + Ammonium + Pyruvate | cytosol | 4.4.1.8 | WP_020332971.1 or WP_020334539.1 or WP_020335210.1 | -
Homoserine O-succinyltransferase | L-Homoserine + Succinyl-CoA -> Coenzyme A + O-Succinyl-L-homoserine | cytosol | 2.3.1.46 | WP_014232008.1 | -
O-succinylhomoserine lyase (H2S) | Hydrogen sulfide + O-Succinyl-L-homoserine -> H+ + L-Homocysteine + Succinate | cytosol | 2.5.1.48 | WP_020334539.1 | -
O succinylhomoserine lyase  elimination   reversible | H2O + O-Succinyl-L-homoserine -> 2-Oxobutanoate + H+ + Ammonium + Succinate | cytosol | 4.2.99.9 | WP_020334539.1 | -

Genes: WP_014230819.1, WP_020333661.1, WP_020334539.1, WP_020332971.1, WP_020335210.1, WP_020335995.1, WP_014232008.1, WP_014233023.1, WP_020334526.1, WP_020335577.1, WP_014233348.1, WP_020334347.1, WP_020334400.1, WP_020334841.1, WP_020335107.1, WP_020335821.1, WP_020334550.1, WP_014232962.1, WP_020334622.1

Subsystem: Methionine Metabolism